Pathway: Acarbose and validamycin biosynthesis - Usitatibacter palustris
KEGG pathway upl00525
Organism: Usitatibacter palustris (Prokaryotes > Bacteria > Betaproteobacteria > Usitatibacter)
Derived from the reference map by orthology, which does not show that the pathway is active here.
Class: Metabolism > Biosynthesis of other secondary metabolites

## Reactions
D-Glucose 1-phosphate => dTDP-glucose. dTTP + D-Glucose 1-phosphate <=> Diphosphate + dTDP-glucose (R02328, EC 2.7.7.24). Catalysed by glucose-1-phosphate thymidylyltransferase: rmlA (DSM104440_00060).
dTDP-glucose => dTDP-4-oxo-6-deoxy-D-glucose. dTDP-glucose <=> dTDP-4-oxo-6-deoxy-D-glucose + H2O (R06513, EC 4.2.1.46). Catalysed by dTDP-glucose 4,6-dehydratase: rfbB (DSM104440_00059).

## Compounds on the reference map, across all species
D-Glucose 1-phosphate; dTDP-glucose; dTDP-4-amino-4,6-dideoxy-D-glucose; Acarbose; dTDP-4-oxo-6-deoxy-D-glucose; Validamycin A; 2-epi-5-epi-Valiolone; 2-epi-5-epi-Valiolone 7-phosphate; 5-epi-Valiolone 7-phosphate; 5-epi-Valiolone; 2-Keto-5-epi-valiolone; Valienone; Valienone 7-phosphate; Salbostatin; Cetoniacytone A; Validoxylamine A; alpha-D-Sedoheptulopyranose 7-phosphate; Acarbose 7IV-phosphate; 5-epi-Valiolol 7-phosphate; 1-epi-Valienol 7-phosphate; 1,7-Diphospho-1-epi-valienol; NDP-1-epi-valienol 7-phosphate; dTDP-acarviose-7-phosphate; 1-epi-Valienol 1-phosphate; NDP-1-epi-valienol; Salbostatin 6'-phosphate; Validamine 7-phosphate; Validone 7-phosphate; Validoxylamine A 7'-phosphate; 2-Amino-5-epi-valiolone; 2-Aminovalienone; Cetoniacytone B; Validamycin B; Valienol 1-phosphate; GDP-valienol; Valienol 7-phosphate

## Related pathways
Pentose phosphate pathway; Amino sugar and nucleotide sugar metabolism
